Organism: Castanea mollissima. Proteins placed by automatic annotation (unreviewed entries).

Sub-pathway: GMP from XMP (L-Gln route)
Step 1 of 1: GMP synthase (glutamine-hydrolyzing) (EC 6.3.5.2). Genes: CMV_030226 (A0A8J4QCV9)
  XMP + L-glutamine + ATP + H2O = GMP + L-glutamate + AMP + diphosphate + 2 H(+) [RHEA:11680]

Pathway: GMP biosynthesis (purine metabolism) in Castanea mollissima.
